Organism: marine gamma proteobacterium HTCC2143. Proteins placed by automatic annotation (unreviewed entries).

Sub-pathway: (S)-dihydroorotate from bicarbonate
Step 1 of 3: carbamoyl-phosphate synthase (glutamine-hydrolyzing) (EC 6.3.5.5); glutaminase (EC 3.5.1.2). Genes: carA (GP2143_11529, A0YHF4)
  hydrogencarbonate + L-glutamine + 2 ATP + H2O = carbamoyl phosphate + L-glutamate + 2 ADP + phosphate + 2 H(+) [RHEA:18633]
  L-glutamine + H2O = L-glutamate + NH4(+) [RHEA:15889]
Step 1 of 3: carbamoyl-phosphate synthase (glutamine-hydrolyzing) (EC 6.3.5.5); carbamoyl-phosphate synthase (ammonia) (EC 6.3.4.16). Genes: carB (GP2143_11524, A0YHF3)
  hydrogencarbonate + L-glutamine + 2 ATP + H2O = carbamoyl phosphate + L-glutamate + 2 ADP + phosphate + 2 H(+) [RHEA:18633]
  hydrogencarbonate + NH4(+) + 2 ATP = carbamoyl phosphate + 2 ADP + phosphate + 2 H(+) [RHEA:18029]
Step 2 of 3: aspartate carbamoyltransferase (EC 2.1.3.2). Genes: pyrB (GP2143_10382, A0YDW3)
  carbamoyl phosphate + L-aspartate = N-carbamoyl-L-aspartate + phosphate + H(+) [RHEA:20013]
Step 3 of 3: dihydroorotase (EC 3.5.2.3). Genes: pyrC (GP2143_11849, A0YH16)
  (S)-dihydroorotate + H2O = N-carbamoyl-L-aspartate + H(+) [RHEA:24296]

Sub-pathway: UMP from orotate
Step 1 of 2: orotate phosphoribosyltransferase (EC 2.4.2.10). Genes: pyrE (GP2143_16231, A0Y9L6)
  orotidine 5'-phosphate + diphosphate = orotate + 5-phospho-alpha-D-ribose 1-diphosphate [RHEA:10380]
Step 2 of 2: orotidine-5'-phosphate decarboxylase (EC 4.1.1.23). Genes: pyrF (GP2143_09095, A0YFD5)
  orotidine 5'-phosphate + H(+) = UMP + CO2 [RHEA:11596]

Not placed at a step:
Member: dihydrouracil dehydrogenase (NAD(+)) (EC 1.3.1.1). Genes: GP2143_07894 (A0YCD6)
  5,6-dihydrothymine + NAD(+) = thymine + NADH + H(+) [RHEA:28791]
  5,6-dihydrouracil + NAD(+) = uracil + NADH + H(+) [RHEA:20189]

Pathway: UMP biosynthesis via de novo pathway (pyrimidine metabolism) in marine gamma proteobacterium HTCC2143.
